Pathway: ketoprofen pharmacodynamics pathway
Species: Chinchilla lanigera
Database: Rat Genome Database Pathway Ontology annotations
Description: The pathway of ketoprofen-target interaction and of the biochemical or physiological responses to drug. Ketoprofen is an inhibitor of cyclooxygenase enzymes used in the treatment of inflammation and pain. Genetic variations can cause differences in the response of the organism to the drug.
Identifier: PW:0001971
Parent terms: is a ketoprofen drug pathway
Evidence codes: ISO sequence orthology

Genes annotated directly: ISO from SMPDB (20):
- Ephx2 (epoxide hydrolase 2)
- LOC102026028 (cytochrome P450 2E1)
- Ggt1 (gamma-glutamyltransferase 1)
- Ptgds (prostaglandin D2 synthase)
- Lta4h (leukotriene A4 hydrolase)
- Ptgis (prostaglandin I2 synthase)
- Alox15b (arachidonate 15-lipoxygenase type B)
- Alox5 (arachidonate 5-lipoxygenase)
- Gpx1 (glutathione peroxidase 1)
- Cbr1 (carbonyl reductase 1)
- Ptgs2 (prostaglandin-endoperoxide synthase 2)
- Prxl2b (peroxiredoxin like 2B)
- Ltc4s (leukotriene C4 synthase)
- Pla2g4b (phospholipase A2 group IVB)
- Tbxas1 (thromboxane A synthase 1)
- Ptgs1 (prostaglandin-endoperoxide synthase 1)
- Ptges (prostaglandin E synthase)
- LOC102028874 (cytochrome P450 2U1)
- Alox12b (arachidonate 12-lipoxygenase, 12R type)
- Alox15 (arachidonate 15-lipoxygenase)
